Tyrosine metabolism in Capnocytophaga periodontitidis
Subsystem of 2795027.4 (emmamglass/ProbioticsAndWomensHealth), a genome-scale metabolic model of Capnocytophaga periodontitidis. It holds 3 reactions and 2 genes.
The model file names no subsystems; reactions are grouped by the subsystem or pathway that their identifiers have in BiGG, VMH, KEGG or MetaCyc, so a group may be only a fragment of its pathway.
Gene identifiers with a prefix, such as mrub:DEO27_018565, appear to be sequence matches in KEGG and can belong to other species.

reaction | equation | compartment | EC | gene rule | PMID
3-Fumarylpyruvate Fumarylhydrolase | 3-Fumarylpyruvate + H2O → Pyruvate + H+ + Fumarate | cytosol | 3.7.1.-, 3.7.1.20, 3.7.1.5 | mrub:DEO27_018565 | -
1,2-Benzenediol:oxygen oxidoreductase | 2 L-Tyrosine + O2 → 2 L-Dopa | cytosol | 1.10.3.1 | - | -
3,4-Dihydroxy-L-Phenylalanine:Oxygen 4,5-Oxidoreductase (Recyclizing) | L-Dopa + O2 → 4-(L-Alanin-3-yl)-2-hydroxy-cis,cis-muconate 6-semialdehyde + H+ | cytosol | 1.13.11.-, 1.13.11.29 | mtv:RVBD_0781 | -

Genes: mtv:RVBD_0781, mrub:DEO27_018565